EMBL GEMs Bizionia echini DSM 23925: Transport, Outer Membrane
Organism: Bizionia echini DSM 23925
17 reactions and 6 genes.
The model file names no subsystems; reactions are grouped by the subsystem or pathway that their identifiers have in BiGG, VMH, KEGG or MetaCyc, so a group may be only a fragment of its pathway.

- 1,4-alpha-D-glucan [extracellular space] => 1,4-alpha-D-glucan [periplasm]. 1,4-alpha-D-glucan transport via diffusion (extracellular to periplasm) irreversible (EC 2.4.1.161), no gene assigned.
- Arsenate [extracellular space] <=> Arsenate [periplasm]. Arsenate transporter (extracellular to periplasm), encoded by WP_092205953.1 or WP_092206286.1.
- Butanol [extracellular space] <=> Butanol [periplasm]. Butanol transport via diffusion (extracellular to periplasm), encoded by WP_092205953.1 or WP_092206286.1.
- Fe-enterobactin [extracellular space] + H+ [periplasm] => H+ [cytosol] + Fe-enterobactin [periplasm]. Fe-enterobactin transport via ton system (extracellular), no gene assigned.
- Guanine [extracellular space] <=> Guanine [periplasm]. Guanine transport via diffusion (extracellular to periplasm), encoded by WP_092205953.1 or WP_092206286.1.
- Bicarbonate [extracellular space] <=> Bicarbonate [periplasm]. Bicarbonate transport via diffusion (extracellular to periplasm), no gene assigned.
- Isobutyrate [extracellular space] <=> Isobutyrate [periplasm]. Isobutyrate transport via diffusion (extracellular to periplasm), encoded by WP_092205953.1 or WP_092206286.1.
- KDO(2)-lipid IV(A) [periplasm] => KDO(2)-lipid IV(A) [extracellular space]. KDO(2)-lipid IV A transport via vector (periplasm to extracellular), no gene assigned.
- Nitrogen [extracellular space] <=> Nitrogen [periplasm]. Nitrogen exchange, diffusion (extra-organism to periplasm), encoded by WP_092205953.1 or WP_092206286.1.
- Oxalate [extracellular space] <=> Oxalate [periplasm]. Oxalate:Formate antiporter (extracellular to periplasm), encoded by WP_092205953.1 or WP_092206286.1.
- Protoheme [periplasm] => Protoheme [extracellular space]. Protoheme transport irreversible out via diffusion (periplasm to extracellular), no gene assigned.
- H+ [periplasm] + Salmochelin-S4-Fe-III [extracellular space] => H+ [cytosol] + Salmochelin-S4-Fe-III [periplasm]. Salmochelin S4 Fe III transport via ton system extracellular, no gene assigned.
- Toluene [extracellular space] <=> Toluene [periplasm]. Toluene  outer membrane porin transport, encoded by WP_092205953.1 or WP_092206286.1.
- Novobiocin [extracellular space] <=> Novobiocin [periplasm]. Novobiocin transport via diffusion (extracellular to periplasm), spontaneous (no gene).
- H+ [periplasm] + Novobiocin [periplasm] => H+ [cytosol] + Novobiocin [extracellular space]. Novobiocin transport via TolC system, encoded by (WP_092206337.1 and WP_092206338.1 and WP_092206491.1) or (WP_092206338.1 and WP_092206491.1 and WP_092208211.1).
- Rifampin [extracellular space] <=> Rifampin [periplasm]. Rifampin transport via diffusion (extracellular to periplasm), spontaneous (no gene).
- H+ [periplasm] + Rifampin [periplasm] => H+ [cytosol] + Rifampin [extracellular space]. Rifampin transport via TolC system, encoded by (WP_092206337.1 and WP_092206338.1 and WP_092206491.1) or (WP_092206338.1 and WP_092206491.1 and WP_092208211.1).

Genes: WP_092205953.1, WP_092206286.1, WP_092206337.1, WP_092206338.1, WP_092206491.1, WP_092208211.1